Siroheme biosynthesis in Arcticibacter pallidicorallinus

Class: Porphyrin-containing compound metabolism. Proteins placed by automatic annotation (unreviewed entries).

Sub-pathway: sirohydrochlorin from precorrin-2
Step 1 of 1: precorrin-2 dehydrogenase (EC 1.3.1.76). Genes: B0I27_11365 (A0A2T0TT51)
  precorrin-2 + NAD(+) = sirohydrochlorin + NADH + 2 H(+) [RHEA:15613]
